L-histidine biosynthesis in Parvularcula marina

Class: Amino-acid biosynthesis. Proteins placed by automatic annotation (unreviewed entries).

Sub-pathway: L-histidine from 5-phospho-alpha-D-ribose 1-diphosphate
Step 1 of 9: ATP phosphoribosyltransferase (EC 2.4.2.17). Genes: hisG (DX908_05915, A0A371RHC9)
  1-(5-phospho-beta-D-ribosyl)-ATP + diphosphate = 5-phospho-alpha-D-ribose 1-diphosphate + ATP [RHEA:18473]
Step 2 of 9: phosphoribosyl-ATP diphosphatase (EC 3.6.1.31). Genes: hisE (DX908_07885, A0A371RIC0)
  1-(5-phospho-beta-D-ribosyl)-ATP + H2O = 1-(5-phospho-beta-D-ribosyl)-5'-AMP + diphosphate + H(+) [RHEA:22828]
Step 3 of 9: phosphoribosyl-AMP cyclohydrolase (EC 3.5.4.19); phosphoribosyl-ATP diphosphatase (EC 3.6.1.31). Genes: hisI (DX908_07080, A0A371RI02)
  1-(5-phospho-beta-D-ribosyl)-5'-AMP + H2O = 1-(5-phospho-beta-D-ribosyl)-5-[(5-phospho-beta-D-ribosylamino)methylideneamino]imidazole-4-carboxamide [RHEA:20049]
  1-(5-phospho-beta-D-ribosyl)-ATP + H2O = 1-(5-phospho-beta-D-ribosyl)-5'-AMP + diphosphate + H(+) [RHEA:22828]
Step 4 of 9: 1-(5-phosphoribosyl)-5-[(5-phosphoribosylamino)methylideneamino]imidazole-4-carboxamide isomerase (EC 5.3.1.16). Genes: hisA (DX908_07895, A0A371RIB4)
  1-(5-phospho-beta-D-ribosyl)-5-[(5-phospho-beta-D-ribosylamino)methylideneamino]imidazole-4-carboxamide = 5-[(5-phospho-1-deoxy-D-ribulos-1-ylimino)methylamino]-1-(5-phospho-beta-D-ribosyl)imidazole-4-carboxamide [RHEA:15469]
Step 5 of 9: imidazole glycerol-phosphate synthase (EC 4.3.2.10). Genes: hisF (DX908_07890, A0A371RIB5)
  5-[(5-phospho-1-deoxy-D-ribulos-1-ylimino)methylamino]-1-(5-phospho-beta-D-ribosyl)imidazole-4-carboxamide + L-glutamine = D-erythro-1-(imidazol-4-yl)glycerol 3-phosphate + 5-amino-1-(5-phospho-beta-D-ribosyl)imidazole-4-carboxamide + L-glutamate + H(+) [RHEA:24793]
Step 5 of 9: imidazole glycerol-phosphate synthase (EC 4.3.2.10); glutaminase (EC 3.5.1.2). Genes: hisH (DX908_07900, A0A371RIA8)
  5-[(5-phospho-1-deoxy-D-ribulos-1-ylimino)methylamino]-1-(5-phospho-beta-D-ribosyl)imidazole-4-carboxamide + L-glutamine = D-erythro-1-(imidazol-4-yl)glycerol 3-phosphate + 5-amino-1-(5-phospho-beta-D-ribosyl)imidazole-4-carboxamide + L-glutamate + H(+) [RHEA:24793]
  L-glutamine + H2O = L-glutamate + NH4(+) [RHEA:15889]
Step 6 of 9: imidazoleglycerol-phosphate dehydratase (EC 4.2.1.19). Genes: hisB (DX908_07930, A0A371RIA3)
  D-erythro-1-(imidazol-4-yl)glycerol 3-phosphate = 3-(imidazol-4-yl)-2-oxopropyl phosphate + H2O [RHEA:11040]
Step 7 of 9: histidinol-phosphate transaminase (EC 2.6.1.9). Genes: hisC (DX908_10320, A0A371RJK6)
  L-histidinol phosphate + 2-oxoglutarate = 3-(imidazol-4-yl)-2-oxopropyl phosphate + L-glutamate [RHEA:23744]
Step 9 of 9: histidinol dehydrogenase (EC 1.1.1.23). Genes: hisD (DX908_05880, A0A371RHD8)
  L-histidinol + 2 NAD(+) + H2O = L-histidine + 2 NADH + 3 H(+) [RHEA:20641]
